# Styrene degradation - Streptomyces atratus
KEGG pathway sata00643
Organism: Streptomyces atratus (Prokaryotes > Bacteria > Actinomycetota > Streptomyces)
Projected from a reference pathway through KEGG orthologs, so not all of it need apply to this organism.
Only part of this genome's gene assignments is listed here.
Class: Metabolism > Xenobiotics biodegradation and metabolism

[Reactions]
- Homogentisate => 4-Maleylacetoacetate. Homogentisate + Oxygen <=> 4-Maleylacetoacetate (R02519, EC 1.13.11.5). Catalysed by homogentisate 1,2-dioxygenase: hmgA (C5746_09210).
- 4-Fumarylacetoacetate => Fumarate + Acetoacetate. Acetoacetate + Fumarate <=> 4-Fumarylacetoacetate + H2O (R01364, EC 3.7.1.2). Catalysed by fumarylacetoacetase: fahA (C5746_24300).
- Acrylamide => Acrylic acid. Acrylic acid + Ammonia <=> Acrylamide + H2O (R05551, EC 3.5.1.4). Catalysed by amidase: C5746_00480, C5746_05005, C5746_34045, C5746_34415, C5746_37180, C5746_38945, C5746_42755.
- 2-Phenylacetamide => Phenylacetic acid. 2-Phenylacetamide + H2O <=> Phenylacetic acid + Ammonia (R02540, EC 3.5.1.4). Catalysed by amidase: C5746_00480, C5746_05005, C5746_34045, C5746_34415, C5746_37180, C5746_38945, C5746_42755.
